Protein biosynthesis > mRNA quality control > Exon Junction complex (EJC) > peripheral components > component SRm160
Punica granatum, MapMan bin assignment (PLAZA 5.0)

Identifier: 17.3.1.2.2
Parent bin: Protein biosynthesis > mRNA quality control > Exon Junction complex (EJC) > peripheral components

Genes assigned to this bin (1):
- PGR102G2168
